Chorismate biosynthesis in Lactococcus protaetiae

Class: Metabolic intermediate biosynthesis. Proteins placed by automatic annotation (unreviewed entries).

Sub-pathway: chorismate from D-erythrose 4-phosphate and phosphoenolpyruvate
Step 1 of 7: 3-deoxy-7-phosphoheptulonate synthase (EC 2.5.1.54). Genes: FLP15_03240 (A0A514Z6Z8)
  D-erythrose 4-phosphate + phosphoenolpyruvate + H2O = 7-phospho-2-dehydro-3-deoxy-D-arabino-heptonate + phosphate [RHEA:14717]
Step 2 of 7: 3-dehydroquinate synthase (EC 4.2.3.4). Genes: aroB (FLP15_11775, A0A514ZAV7)
  7-phospho-2-dehydro-3-deoxy-D-arabino-heptonate = 3-dehydroquinate + phosphate [RHEA:21968]
Step 3 of 7: 3-dehydroquinate dehydratase (EC 4.2.1.10). Genes: aroD (FLP15_11225, A0A514ZAL9)
  3-dehydroquinate = 3-dehydroshikimate + H2O [RHEA:21096]
Step 4 of 7: shikimate dehydrogenase (NADP(+)) (EC 1.1.1.25). Genes: aroE (FLP15_11780, A0A514ZAX7)
  shikimate + NADP(+) = 3-dehydroshikimate + NADPH + H(+) [RHEA:17737]
Step 5 of 7: shikimate kinase (EC 2.7.1.71). Genes: aroK (FLP15_11660, A0A514ZAV6)
  shikimate + ATP = 3-phosphoshikimate + ADP + H(+) [RHEA:13121]
Step 6 of 7: 3-phosphoshikimate 1-carboxyvinyltransferase (EC 2.5.1.19). Genes: aroA (FLP15_11675, A0A514ZBM5)
  3-phosphoshikimate + phosphoenolpyruvate = 5-O-(1-carboxyvinyl)-3-phosphoshikimate + phosphate [RHEA:21256]
Step 7 of 7: chorismate synthase (EC 4.2.3.5). Genes: aroC (FLP15_11740, A0A514ZAZ3)
  5-O-(1-carboxyvinyl)-3-phosphoshikimate = chorismate + phosphate [RHEA:21020]
